MapMan bin: Lipid metabolism > lipid degradation > fatty acid degradation > alternative beta-oxidation > monofunctionial hydroxyacyl-CoA dehydrogenase
Species: Davidia involucrata
Database: MapMan bin assignment (PLAZA 5.0)
Identifier: 5.7.3.3.2
Parent bin: Lipid metabolism > lipid degradation > fatty acid degradation > alternative beta-oxidation

Genes assigned to this bin (1):
- Dinv44350
